Cnrip1
Organism: Mus musculus (translated from human by orthology)
Identifier: Q5M8N0
Protein name: CB1 cannabinoid receptor-interacting protein 1

Regulation collected from pathway and interaction resources:
E2f4 (Transcription factor E2F4) regulates transcription of Cnrip1 [HTRIdb; PMID 17531812]